A KEGG organism pathway
Organism: Citrus sinensis (Valencia orange) (Eukaryotes > Plants > Eudicots > Rue family)
Derived from the reference map by orthology, which does not show that the pathway is active here.

Interactions and regulation (reference wiring, genes placed by orthology):
* Key: -> activation, -| inhibition, => induced expression, =| repressed expression, --- binding, -+- dissociation, ..> indirect effect, -/- lost interaction, ... state change.
* 102617534 [TRPO3]/102620449 [TRPO3] --- 102628156 [CPSF6_7]/102628557 [CPSF6_7]
* 102628156 [CPSF6_7]/102628557 [CPSF6_7] --- 102617534 [TRPO3]/102620449 [TRPO3]
* 102608440 [RAN]/102612964 [RAN] --- 102609571 [XPO1]

Genes:
* 102611224: uncharacterized protein LOC102611224 isoform X2 [K22544; EC 3.1.5.-]
* 102623512: uncharacterized protein LOC102623512 [K22544; EC 3.1.5.-]
* 102614103: peptidyl-prolyl cis-trans isomerase Pin1 [K09578; EC 5.2.1.8]
* 102630390: chromatin structure-remodeling complex protein BSH [K11648]
* 102628156: uncharacterized protein LOC102628156 [K14398]
* 102628557: uncharacterized protein LOC102628557 [K14398]
* 102617534: transportin MOS14 isoform X1 [K15436]
* 102620449: transportin MOS14 isoform X2 [K15436]
* 102625213: histone acetyltransferase HAC1-like isoform X2 [K04498; EC 2.3.1.48]
* 102625743: histone acetyltransferase HAC12 isoform X1 [K04498; EC 2.3.1.48]
* 102610789: histone acetyltransferase GCN5 [K06062; EC 2.3.1.48]
* 102615961: cyclin-T1-5 [K15188]
* 102619049: cyclin-T1-4 isoform X1 [K15188]
* 102620815: cyclin-T1-3-like [K15188]
* 102612523: transcription elongation factor SPT4 homolog 2 [K15171]
* 102615782: putative transcription elongation factor SPT5 homolog 1 isoform X1 [K15172]
* 102609571: protein EXPORTIN 1A isoform X1 [K14290]
* 102608440: GTP-binding nuclear protein Ran-3 [K07936]
* 102612964: GTP-binding nuclear protein Ran1B [K07936]
* 102608305: protein ELC-like [K12183]
* 102611578: protein ELC-like [K12183]
* 102607671: vacuolar protein sorting-associated protein 20 homolog 1-like [K12195]
* 102610273: vacuolar protein sorting-associated protein 32 homolog 2 [K12194]
* 102623501: vacuolar-sorting protein BRO1 [K12200]
* 102616626: protein SUPPRESSOR OF K(+) TRANSPORT GROWTH DEFECT 1 [K12196]

Name of this pathway: Viral life cycle - HIV-1 - Citrus sinensis (Valencia orange)
KEGG pathway cit03250
Class: Genetic Information Processing > Information processing in viruses
